Lysine metabolism in Vibrio splendidus
Subsystem of Vibrio_splendidus_S43_bc38_testmultiplegenomes (TheMEMOLab/SalmonMicrobialGenomeAtlas_SMGA), a genome-scale metabolic model of Vibrio splendidus. It holds 10 reactions and 7 genes.

reaction | equation | compartment | EC | gene rule | PMID
DHDPS: dihydrodipicolinate synthase | L-Aspartate 4-semialdehyde + Pyruvate → 2,3-Dihydrodipicolinate + 2 H2O + H+ | cytosol | - | Vibrio_splendidus_S43_bc38__testmultiplegenomes.RAST.CDS.793 | -
DHDPRy: dihydrodipicolinate reductase (NADPH) | 2,3-Dihydrodipicolinate + H+ + NADPH → NADP+ + 2,3,4,5-Tetrahydrodipicolinate | cytosol | 1.3.1.26 | Vibrio_splendidus_S43_bc38__testmultiplegenomes.RAST.CDS.2793 | -
THDPOR: 2,3,4,5-Tetrahydrodipicolinate:NAD+ oxidoreductase | NAD+ + 2,3,4,5-Tetrahydrodipicolinate ⇌ 2,3-Dihydrodipicolinate + H+ + NADH | cytosol | - | Vibrio_splendidus_S43_bc38__testmultiplegenomes.RAST.CDS.2793 | -
THDPS: tetrahydrodipicolinate succinylase | H2O + Succinyl-CoA + 2,3,4,5-Tetrahydrodipicolinate → CoA + N-Succinyl-2-L-amino-6-oxoheptanedioate | cytosol | 2.3.1.117 | Vibrio_splendidus_S43_bc38__testmultiplegenomes.RAST.CDS.2592 | -
SDPTA: succinyldiaminopimelate transaminase | 2-Oxoglutarate + N-Succinyl-LL-2,6-diaminoheptanedioate ⇌ L-glutamate + N-Succinyl-2-L-amino-6-oxoheptanedioate | cytosol | 2.6.1.17 | - | -
L2A6ODs: L-2-Amino-6-oxopimelate conversion to 2,3,4,5-Tetrahydrodipicolinate (spontaneous) | L-2-Amino-6-oxopimelate → H2O + H+ + 2,3,4,5-Tetrahydrodipicolinate | cytosol | - | - | -
SDPDS: succinyl-diaminopimelate desuccinylase | H2O + N-Succinyl-LL-2,6-diaminoheptanedioate → LL-2,6-Diaminoheptanedioate + Succinate | cytosol | 3.5.1.18 | Vibrio_splendidus_S43_bc38__testmultiplegenomes.RAST.CDS.797 | -
DAPE: diaminopimelate epimerase | LL-2,6-Diaminoheptanedioate ⇌ meso-2,6-Diaminoheptanedioate | cytosol | 5.1.1.7 | Vibrio_splendidus_S43_bc38__testmultiplegenomes.RAST.CDS.71 | -
DAPDC: diaminopimelate decarboxylase | meso-2,6-Diaminoheptanedioate + H+ → CO2 + L-lysine | cytosol | 4.1.1.20 | Vibrio_splendidus_S43_bc38__testmultiplegenomes.RAST.CDS.70 | -
LYSAM: Lysine 2,3-aminomutase (EC 5.4.3.2) | L-lysine ⇌ (3S)-3,6-Diaminohexanoate | cytosol | 5.4.3.2 | Vibrio_splendidus_S43_bc38__testmultiplegenomes.RAST.CDS.3015 | -